Cell wall biosynthesis in Escherichia coli FDAARGOS 170
Subsystem of AGORA2 Escherichia coli FDAARGOS 170, a genome-scale metabolic model of Escherichia coli FDAARGOS 170, version 2.01. It holds 35 reactions and 21 genes.

- Ethanolamine → Acetaldehyde + Ammonium in the cytosol. Ethanolamine ammonia-lyase (EC 4.3.1.7), encoded by Escherichia_coli_FDAARGOS_170__.RAST.CDS.1848 or Escherichia_coli_FDAARGOS_170__.RAST.CDS.1849.
- Acetyl-CoA + D-Glucosamine 1-phosphate → N-Acetyl-D-glucosamine 1-phosphate + CoA + H+ in the cytosol. glucosamine-1-phosphate N-acetyltransferase (EC 2.3.1.157), encoded by Escherichia_coli_FDAARGOS_170__.RAST.CDS.414 and Escherichia_coli_FDAARGOS_170__.RAST.CDS.414.
- ATP + Ammonium + Undecaprenyl-diphospho-N-acetylmuramoyl-(N-acetylglucosamine)-L-alanyl-D-glutamyl-L-lysyl-D-alanyl-D-alanine → ADP + H+ + phosphate + Undecaprenyl-diphospho-N-acetylmuramoyl-(N-acetylglucosamine)-L-alanyl-D-glutaminyl-L-lysyl-D-alanyl-D-alanine in the cytosol. glutamine synthetase (uaaAgld) (EC 6.3.1.2), encoded by Escherichia_coli_FDAARGOS_170__.RAST.CDS.265.
- 3-hydroxyadipyl-CoA + NAD+ → 2 H+ + NADH + 3-Oxoadipyl-CoA in the cytosol. 3-hydroxybutyryl-CoA dehydrogenase (EC 1.1.1.157), no gene assigned.
- Glycerol 3-phosphate + fa6coa,Iso-C16:0 CoA Isohexadecanoyl-CoA ⇌ 1-hexadecanoyl-sn-glycerol 3-phosphate + CoA in the cytosol. Hexadecanoyl(palmitoyl)-glycerol-3-phosphate O-acyltransferase, encoded by Escherichia_coli_FDAARGOS_170__.RAST.CDS.83 or (Escherichia_coli_FDAARGOS_170__.RAST.CDS.3413 and Escherichia_coli_FDAARGOS_170__.RAST.CDS.1143).
- D-Glucosamine 1-phosphate ⇌ D-Glucosamine 6-phosphate in the cytosol. phosphoglucosamine mutase (EC 5.4.2.10), encoded by Escherichia_coli_FDAARGOS_170__.RAST.CDS.1035.
- Glycerol 3-phosphate + Stearoyl-CoA (n-C18:0CoA) → 1-octadecanoyl-sn-glycerol 3-phosphate + CoA in the cytosol. Stearoyl-glycerol-3-phosphate O-acyltransferase, encoded by Escherichia_coli_FDAARGOS_170__.RAST.CDS.83 or (Escherichia_coli_FDAARGOS_170__.RAST.CDS.3413 and Escherichia_coli_FDAARGOS_170__.RAST.CDS.1143).
- Glycerol 3-phosphate + Tetradecanoyl-CoA (n-C14:0CoA) ⇌ 1-tetradecanoyl-sn-glycerol 3-phosphate + CoA in the cytosol. Tetradecanoyl-CoA(myristoyl)-glycerol-3-phosphate O-acyltransferase, encoded by Escherichia_coli_FDAARGOS_170__.RAST.CDS.83 or (Escherichia_coli_FDAARGOS_170__.RAST.CDS.1143 and Escherichia_coli_FDAARGOS_170__.RAST.CDS.3413).
- dTDP-4-dehydro-6-deoxy-alpha-D-glucose(2-) + L-glutamate → 2-Oxoglutarate + dTDP-4-amino-4,6-dideoxy-D-galactose in the cytosol. dTDP-4-amino-4,6-dideoxy-D-glucose transaminase (EC 2.6.1.59), encoded by Escherichia_coli_FDAARGOS_170__.RAST.CDS.363.
- Acetyl-CoA + dTDP-4-amino-4,6-dideoxy-D-galactose → CoA + dTDP-4-acetamido-4,6-dideoxy-D-galactose + H+ in the cytosol. dTDP-4-amino-4,6-dideoxy-D-glucose acetyltransferase (EC 2.3.1.210), encoded by Escherichia_coli_FDAARGOS_170__.RAST.CDS.364.
- dTDP-4-dehydro-6-deoxy-alpha-D-glucose(2-) → dTDP-4-dehydro-6-deoxy-L-mannose(2-) in the cytosol. DTDP-4-Dehydrorhamnose 3, 5-Epimerase (EC 5.1.3.13), no gene assigned.
- Myristoyllipoteichoic acid (n=24), linked, unsubstituted + 24 UDP-N-acetyl-alpha-D-glucosamine(2-) ⇌ 24 H+ + Myristoyllipoteichoic acid (n=24), linked, N-acetyl-D-glucosamine + 24 UDP in the cytosol. myristoyl-lipoteichoic acid synthesis (n=24), linked, N-acetylglucosamine substituted (EC 2.7.8.-), encoded by Escherichia_coli_FDAARGOS_170__.RAST.CDS.370.
- Palmitoyllipoteichoic acid (n=24), linked, unsubstituted + 24 UDP-N-acetyl-alpha-D-glucosamine(2-) ⇌ 24 H+ + Palmitoyllipoteichoic acid (n=24), linked, N-acetyl-D-glucosamine + 24 UDP in the cytosol. palmitoyl-lipoteichoic acid synthesis (n=24), linked, N-acetylglucosamine substituted (EC 2.7.8.-), encoded by Escherichia_coli_FDAARGOS_170__.RAST.CDS.370.
- Stearoyllipoteichoic acid (n=24), linked, unsubstituted + 24 UDP-N-acetyl-alpha-D-glucosamine(2-) ⇌ 24 H+ + Stearoyllipoteichoic acid (n=24), linked, N-acetyl-D-glucosamine + 24 UDP in the cytosol. stearoyl-lipoteichoic acid synthesis (n=24), linked, N-acetylglucosamine substituted (EC 2.7.8.-), encoded by Escherichia_coli_FDAARGOS_170__.RAST.CDS.370.
- Anteisopentadecanoyllipoteichoic acid (n=24), linked, unsubstituted + 24 UDP-N-acetyl-alpha-D-glucosamine(2-) ⇌ Anteisopentadecanoyllipoteichoic acid (n=24), linked, N-acetyl-D-glucosamine + 24 H+ + 24 UDP in the cytosol. anteisopentadecanoyl-lipoteichoic acid synthesis (n=24), linked, N-acetylglucosamine substituted (EC 2.7.8.-), encoded by Escherichia_coli_FDAARGOS_170__.RAST.CDS.370.
- Anteisoheptadecanoyllipoteichoic acid (n=24), linked, unsubstituted + 24 UDP-N-acetyl-alpha-D-glucosamine(2-) ⇌ Anteisoheptadecanoyllipoteichoic acid (n=24), linked, N-acetyl-D-glucosamine + 24 H+ + 24 UDP in the cytosol. anteisoheptadecanoyl-lipoteichoic acid synthesis (n=24), linked, N-acetylglucosamine substituted (EC 2.7.8.-), encoded by Escherichia_coli_FDAARGOS_170__.RAST.CDS.370.
- Isotetradecanoyllipoteichoic acid (n=24), linked, unsubstituted + 24 UDP-N-acetyl-alpha-D-glucosamine(2-) ⇌ 24 H+ + Isotetradecanoyllipoteichoic acid (n=24), linked, N-acetyl-D-glucosamine + 24 UDP in the cytosol. isotetradecanoyl-lipoteichoic acid synthesis (n=24), linked, N-acetylglucosamine substituted (EC 2.7.8.-), encoded by Escherichia_coli_FDAARGOS_170__.RAST.CDS.370.
- Isopentadecanoyllipoteichoic acid (n=24), linked, unsubstituted + 24 UDP-N-acetyl-alpha-D-glucosamine(2-) ⇌ 24 H+ + Isopentadecanoyllipoteichoic acid (n=24), linked, N-acetyl-D-glucosamine + 24 UDP in the cytosol. isopentadecanoyl-lipoteichoic acid synthesis (n=24), linked, N-acetylglucosamine substituted (EC 2.7.8.-), encoded by Escherichia_coli_FDAARGOS_170__.RAST.CDS.370.
- Isohexadecanoyllipoteichoic acid (n=24), linked, unsubstituted + 24 UDP-N-acetyl-alpha-D-glucosamine(2-) ⇌ 24 H+ + Isohexadecanoyllipoteichoic acid (n=24), linked, N-acetyl-D-glucosamine + 24 UDP in the cytosol. isohexadecanoyl-lipoteichoic acid synthesis (n=24), linked, N-acetylglucosamine substituted (EC 2.7.8.-), encoded by Escherichia_coli_FDAARGOS_170__.RAST.CDS.370.
- Isoheptadecanoyllipoteichoic acid (n=24), linked, unsubstituted + 24 UDP-N-acetyl-alpha-D-glucosamine(2-) ⇌ 24 H+ + Isoheptadecanoyllipoteichoic acid (n=24), linked, N-acetyl-D-glucosamine + 24 UDP in the cytosol. isoheptadecanoyl-lipoteichoic acid synthesis (n=24), linked, N-acetylglucosamine substituted (EC 2.7.8.-), encoded by Escherichia_coli_FDAARGOS_170__.RAST.CDS.370.
- H+ + NADPH + UDP-N-acetyl-3-O-(1-carboxyvinyl)-D-glucosamine → NADP+ + UDP-N-acetylmuramate in the cytosol. UDP-N-acetylenolpyruvoylglucosamine reductase (EC 1.1.1.158), encoded by Escherichia_coli_FDAARGOS_170__.RAST.CDS.156.
- L-alanine + ATP + UDP-N-acetylmuramate → ADP + H+ + phosphate + UDP-N-acetylmuramoyl-L-alanine in the cytosol. UDP-N-acetylmuramoyl-L-alanine synthetase (EC 6.3.2.8), encoded by Escherichia_coli_FDAARGOS_170__.RAST.CDS.4524.
- ATP + D-Glutamate + UDP-N-acetylmuramoyl-L-alanine → ADP + H+ + phosphate + UDP-N-acetylmuramoyl-L-alanyl-D-glutamate in the cytosol. UDP-N-acetylmuramoyl-L-alanyl-D-glutamate synthetase (EC 6.3.2.9), encoded by Escherichia_coli_FDAARGOS_170__.RAST.CDS.4527.
- meso-2,6-Diaminoheptanedioate + ATP + UDP-N-acetylmuramoyl-L-alanyl-D-glutamate → ADP + H+ + phosphate + UDP-N-acetylmuramoyl-L-alanyl-D-gamma-glutamyl-meso-2,6-diaminopimelate in the cytosol. UDP-N-acetylmuramoyl-L-alanyl-D-glutamyl-meso-2,6-diaminopimelate synthetase (EC 6.3.2.13), encoded by Escherichia_coli_FDAARGOS_170__.RAST.CDS.4530.
- D-Alanyl-D-alanine + ATP + UDP-N-acetylmuramoyl-L-alanyl-D-gamma-glutamyl-meso-2,6-diaminopimelate → ADP + H+ + phosphate + UDP-N-acetylmuramoyl-L-alanyl-D-glutamyl-meso-2,6-diaminopimeloyl-D-alanyl-D-alanine in the cytosol. UDP-N-acetylmuramoyl-L-alanyl-D-glutamyl-meso-2,6-diaminopimeloyl-D-alanyl-D-alanine synthetase (EC 6.3.2.15), no gene assigned.
- Undecaprenyl phosphate + UDP-N-acetylmuramoyl-L-alanyl-D-glutamyl-meso-2,6-diaminopimeloyl-D-alanyl-D-alanine → Undecaprenyl-diphospho-N-acetylmuramoyl-L-alanyl-D-glutamyl-meso-2,6-diaminopimeloyl-D-alanyl-D-alanine + UMP in the cytosol. phospho-N-acetylmuramoyl-pentapeptide-transferase (meso-2,6-diaminopimelate) (EC 2.7.8.13), encoded by Escherichia_coli_FDAARGOS_170__.RAST.CDS.4528.
- UDP-N-acetyl-alpha-D-glucosamine(2-) + Undecaprenyl-diphospho-N-acetylmuramoyl-L-alanyl-D-glutamyl-meso-2,6-diaminopimeloyl-D-alanyl-D-alanine → H+ + Undecaprenyl-diphospho-N-acetylmuramoyl-(N-acetylglucosamine)-L-ala-D-glu-meso-2,6-diaminopimeloyl-D-ala-D-ala + UDP in the cytosol. UDP-N-acetylglucosamine-N-acetylmuramyl-(pentapeptide)pyrophosphoryl-undecaprenol N-acetylglucosamine transferase (EC 2.4.1.227), encoded by Escherichia_coli_FDAARGOS_170__.RAST.CDS.4525.
- ATP + Ammonium + Undecaprenyl-diphospho-N-acetylmuramoyl-(N-acetylglucosamine)-L-ala-D-glu-meso-2,6-diaminopimeloyl-D-ala-D-ala → ADP + H+ + phosphate + Undecaprenyl-diphospho-N-acetylmuramoyl-(N-acetylglucosamine)-L-alanyl-D-glutaminyl-meso-2,6-diaminopimeloyl-D-alanyl-D-alanine in the cytosol. glutamine synthetase (uaagmda) (EC 6.3.1.2), encoded by Escherichia_coli_FDAARGOS_170__.RAST.CDS.265.
- Peptidoglycan polymer (n-1 subunits) + H+ + Undecaprenyl-diphospho-N-acetylmuramoyl-(N-acetylglucosamine)-L-ala-D-glu-meso-2,6-diaminopimeloyl-D-ala-D-ala → Peptidoglycan polymer (n subunits) + CO2 + Undecaprenyl diphosphate in the cytosol. Peptidoglycan subunit synthesis, encoded by Escherichia_coli_FDAARGOS_170__.RAST.CDS.4458 or Escherichia_coli_FDAARGOS_170__.RAST.CDS.824.
- H2O + Undecaprenyl diphosphate → H+ + phosphate + Undecaprenyl phosphate in the cytosol. undecaprenyl-diphosphatase (EC 3.6.1.27), encoded by Escherichia_coli_FDAARGOS_170__.RAST.CDS.1145.
- UDP-N-acetyl-alpha-D-glucosamine(2-) + Undecaprenyl phosphate → UMP + Undecaprenyl diphospho N-acetyl-glucosamine in the cytosol. UDP-N-acetylglucosamine:undecaprenylphosphate N-acetylglucosamine -1-phosphate transferase (EC 2.7.8.33), encoded by Escherichia_coli_FDAARGOS_170__.RAST.CDS.370.
- UDP-N-acetylmuramoyl-L-alanyl-gamma-D-glutamyl-L-lysyl-D-alanyl-D-alanine + Undecaprenyl phosphate → Undecaprenyl-diphospho-N-acetylmuramoyl-L-alanyl-gamma-D-glutamyl-L-lysyl-D-alanyl-D-alanine + UMP in the cytosol. phospho-N-acetylmuramoyl-pentapeptide-transferase (gamma-glutamate) (EC 2.7.8.13), encoded by Escherichia_coli_FDAARGOS_170__.RAST.CDS.4528.
- Undecaprenyl-diphospho-N-acetylmuramoyl-L-alanyl-gamma-D-glutamyl-L-lysyl-D-alanyl-D-alanine + UDP-N-acetyl-alpha-D-glucosamine(2-) → H+ + Undecaprenyl-diphospho-N-acetylmuramoyl-(N-acetylglucosamine)-L-alanyl-gamma-D-glutamyl-L-lysyl-D-alanyl-D-alanine + UDP in the cytosol. UDP-N-acetylglucosamine-N-acetylmuramyl-(pentapeptide)pyrophosphoryl-undecaprenol N-acetylglucosamine transferase (EC 2.4.1.227), encoded by Escherichia_coli_FDAARGOS_170__.RAST.CDS.4525.
- ATP + Ammonium + Undecaprenyl-diphospho-N-acetylmuramoyl-(N-acetylglucosamine)-L-alanyl-gamma-D-glutamyl-L-lysyl-D-alanyl-D-alanine → ADP + H+ + phosphate + Undecaprenyl-diphospho-N-acetylmuramoyl-(N-acetylglucosamine)-L-alanyl-D-isoglutaminyl-L-lysyl-D-alanyl-D-alanine in the cytosol. glutamine synthetase (uaaGgla) (EC 6.3.1.2), encoded by Escherichia_coli_FDAARGOS_170__.RAST.CDS.265.
- Farnesyl diphosphate + 8 Isopentenyl diphosphate → 8 Diphosphate + Undecaprenyl diphosphate in the cytosol. Undecaprenyl diphosphate synthase (EC 2.5.1.31), encoded by Escherichia_coli_FDAARGOS_170__.RAST.CDS.4434.